One subsystem of EMBL GEMs Ferrithrix thermotolerans DSM 19514, a genome-scale metabolic model of Ferrithrix thermotolerans DSM 19514: 10 reactions and 9 genes.
The model file names no subsystems; reactions are grouped by the subsystem or pathway that their identifiers have in BiGG, VMH, KEGG or MetaCyc, so a group may be only a fragment of its pathway.

reaction | equation | compartment | EC | gene rule | PMID
Glucose 6-phosphate dehydrogenase | D-Glucose 6-phosphate + NADP+ <-> 6-phospho-D-glucono-1,5-lactone + H+ + NADPH | cytosol | 1.1.1.49 | WP_072791581.1 or WP_084660440.1 | -
6-phosphogluconolactonase | 6-phospho-D-glucono-1,5-lactone + H2O -> 6-Phospho-D-gluconate + H+ | cytosol | 3.1.1.31 | WP_072791834.1 | -
Phosphogluconate dehydrogenase | 6-Phospho-D-gluconate + NADP+ -> CO2 + NADPH + D-Ribulose 5-phosphate | cytosol | 1.1.1.44 | WP_072791591.1 | -
Ribulose 5-phosphate 3-epimerase | D-Ribulose 5-phosphate <-> D-Xylulose 5-phosphate | cytosol | 5.1.3.1 | WP_072788026.1 | -
Transketolase | Alpha-D-Ribose 5-phosphate + D-Xylulose 5-phosphate <-> Glyceraldehyde 3-phosphate + Sedoheptulose 7-phosphate | cytosol | 2.2.1.1 | WP_072790237.1 | -
Transaldolase | Glyceraldehyde 3-phosphate + Sedoheptulose 7-phosphate <-> D-Erythrose 4-phosphate + D-Fructose 6-phosphate | cytosol | 2.2.1.2 | WP_072791840.1 | -
Transketolase | D-Erythrose 4-phosphate + D-Xylulose 5-phosphate <-> D-Fructose 6-phosphate + Glyceraldehyde 3-phosphate | cytosol | 2.2.1.1 | WP_072790237.1 | -
Ribose-5-phosphate isomerase | Alpha-D-Ribose 5-phosphate <-> D-Ribulose 5-phosphate | cytosol | 5.3.1.6 | WP_072787537.1 | -
Glucose 6 phosphate isomerase | D-Glucose 6-phosphate <-> Beta D glucose 6 phosphate | cytosol | 5.3.1.9 | WP_072791837.1 | -
Beta-D-Glucose-6-phosphate NADP+ 1-oxoreductase | NADP+ + Beta D glucose 6 phosphate -> 6-phospho-D-glucono-1,5-lactone + H+ + NADPH | cytosol | 1.1.1.49 | WP_084660440.1 | -

Subsystem: Pentose phosphate pathway